# Two-component system - Leuconostoc garlicum
KEGG pathway lgc02020
Organism: Leuconostoc garlicum (Prokaryotes > Bacteria > Bacilli > Leuconostoc)
Projected from a reference pathway through KEGG orthologs, so not all of it need apply to this organism.
Class: Environmental Information Processing > Signal transduction

## Interactions and regulation (reference wiring, genes placed by orthology)
Key: -> activation, -| inhibition, => induced expression, =| repressed expression, --- binding, -+- dissociation, ..> indirect effect, -/- lost interaction, ... state change.
Orthophosphate is linked to A9176_00220 [phoR] (relation type not given)
A9176_00220 [phoR] -> A9176_00230 [phoB1] (phosphorylation)
Potassium cation -> A9176_07030 [kdpD]/A9176_07035 [kdpD]
A9176_07030 [kdpD]/A9176_07035 [kdpD] -> A9176_07025 [kdpE] (phosphorylation)
A9176_07025 [kdpE] => A9176_07050 [kdpA]; A9176_07040 [kdpC]
A9176_01740 [vicK] -> A9176_01745 [vicR] (phosphorylation)
A9176_03770 [ciaH] -| A9176_03765 [ciaR]
A9176_03765 [ciaR] => A9176_03765 [ciaR]; A9176_03770 [ciaH]
A9176_00640 [arlS] -> A9176_00645 [arlR] (phosphorylation)

## Genes
A9176_00220: histidine kinase [K07636; EC 2.7.13.3]
A9176_00230: DNA-binding response regulator [K07658]
A9176_00215: phosphate ABC transporter substrate-binding protein [K02040]
A9176_00225: phosphate ABC transporter substrate-binding protein [K02040]
A9176_01725: serine protease [K04771; EC 3.4.21.107]
A9176_03775: serine protease [K04771; EC 3.4.21.107]
A9176_07030: hypothetical protein [K07646; EC 2.7.13.3]
A9176_07035: hypothetical protein [K07646; EC 2.7.13.3]
A9176_07025: hypothetical protein [K07667]
A9176_07050: K+-transporting ATPase subunit A [K01546]
A9176_07040: hypothetical protein [K01548]
A9176_01740: PAS domain-containing sensor histidine kinase [K07652; EC 2.7.13.3]
A9176_01745: DNA-binding response regulator [K07668]
A9176_02540: chromosomal replication initiator protein DnaA [K02313]
A9176_00110: D-alanine--poly(phosphoribitol) ligase subunit 1 [K03367; EC 6.1.1.13]
A9176_00105: D-alanyl-lipoteichoic acid biosynthesis protein DltB [K03739]
A9176_00100: D-alanine--poly(phosphoribitol) ligase subunit 2 [K14188; EC 6.1.1.13]
A9176_00095: D-alanyl-lipoteichoic acid biosynthesis protein DltD [K03740]
A9176_00790: hypothetical protein [K14205; EC 2.3.2.3]
A9176_03770: two-component sensor histidine kinase [K14982; EC 2.7.13.3]
A9176_03765: DNA-binding response regulator [K14983]
A9176_04860: peptidase M15 [K07260; EC 3.4.17.14]
A9176_00640: two-component sensor histidine kinase [K18940; EC 2.7.13.3]
A9176_00645: DNA-binding response regulator [K18941]
A9176_06320: citrate:sodium symporter [K11616]
A9176_06755: murein hydrolase regulator LrgA [K05338]
A9176_02425: hypothetical protein [K07707]
A9176_05525: transporter [K08177]
A9176_08005: type I glutamate--ammonia ligase [K01915; EC 6.3.1.2]
A9176_04725: cytochrome D ubiquinol oxidase subunit I [K00425; EC 7.1.1.7]
A9176_04730: cytochrome d ubiquinol oxidase subunit II [K00426; EC 7.1.1.7]
